L-phenylalanine biosynthesis II

Organism: Volvox carteri
Source: VcarteriCyc enzyme list, placed on PMN pathways by enzyme name (computationally predicted pathway/genome database)

Identifier: PWY-3462
Pathway class: L-phenylalanine Biosynthesis
Part of: superpathway of L-phenylalanine and L-tyrosine biosynthesis
Evidence in the reference record: computational

Summary (from the reference record of this pathway):
The three aromatic amino acids, tryptophan, tyrosine, and phenylalanine, derived from the common precursor chorismate, are not only constituents of proteins but also precursors of many secondary metabolites found in plants. There are two possible routes to synthesize phenylalanine from the intermediate prephenate: via arogenate by the activity of prephenate aminotransferase or via phenylpyruvate by the activity of prephenate dehydratase. The phenylpyruvate route has been confirmed in many microorganisms including E.coli and yeast. However, compiling evidence suggests that many plants employ the arogenate route. There is so far no evidence for the phenylpyruvate route in plants. Prephenate dehydratase has never been detected in any plants. Yet, the two alternative routes have been reported co-exist in many microorganisms. Arogenate is the branch-point and the immediate precursor for the synthesis of both tyrosine and phenylalanine. Arogenate dehydratase is the key enzyme channeling arogenate towards phenylalanine synthesis. Its activity is strongly feedback inhibited by phenylalanine.

Reactions in order:
1. chorismate => prephenate (EC 5.4.99.5; CHORISMATEMUT-RXN)
   enzyme: chorismate mutase, encoded by Vocar.0019s0061
2. prephenate + L-glutamate <=> L-arogenate + 2-oxoglutarate (EC 2.6.1.79; PREPHENATE-TRANSAMINE-RXN)
   no enzyme is linked to this step in the database
3. H+ + L-arogenate => CO2 + H2O + L-phenylalanine (EC 4.2.1.91; CARBOXYCYCLOHEXADIENYL-DEHYDRATASE-RXN)
   enzyme: arogenate dehydratase, encoded by Vocar.0002s0472

Genes (2): Vocar.0019s0061, Vocar.0002s0472
